Secondary metabolism > terpenoids > carotenoid biosynthesis > carotenes > zeta-carotene desaturase (ZDS)
Oryza sativa Kitaake, MapMan bin assignment (PLAZA 5.0)

Identifier: 9.1.6.1.4
Parent bin: Secondary metabolism > terpenoids > carotenoid biosynthesis > carotenes

Genes assigned to this bin (1):
- OsKitaake07g067200
